Organism: Saccharopolyspora erythraea NRRL 2338. Proteins placed by automatic annotation (unreviewed entries).

Sub-pathway: malonyl-CoA from acetyl-CoA
Step 1 of 1: biotin carboxylase (EC 6.3.4.14). Genes: SACE_0028 (A4F5Q7)
  N(6)-biotinyl-L-lysyl-[protein] + hydrogencarbonate + ATP = N(6)-carboxybiotinyl-L-lysyl-[protein] + ADP + phosphate + H(+) [RHEA:13501]
Step 1 of 1: acetyl-CoA carboxytransferase (EC 2.1.3.15). Genes: accD3 (SACE_3856, A4FGF2)
  N(6)-carboxybiotinyl-L-lysyl-[protein] + acetyl-CoA = N(6)-biotinyl-L-lysyl-[protein] + malonyl-CoA [RHEA:54728]

Not placed at a step:
Other members. Genes: accC3 (SACE_3154, A4FEF6)

Pathway: malonyl-CoA biosynthesis (lipid metabolism) in Saccharopolyspora erythraea NRRL 2338.
